Organism: Rattus norvegicus (translated from human by orthology)
Evidence: text mining, prediction, high-throughput screens or automatic expansion of pathway diagrams; not curated as such by hand

Text-mined or predicted regulation:
A6J802 acts on [this gene product] [REACH; PMID 23772028]
A6JJR8 acts on [this gene product] [NetworKIN; PMID 17570479]
Fgfr1 acts on [this gene product] [Sparser; PMID 17437535]
Gsk3b acts on [this gene product] [NetworKIN; PMID 17570479]
E2f4 regulates transcription of [this gene product] [HTRIdb, PAZAR, DoRothEA confidence D; PMID 17531812]
Transcription factors without a cited paper, each regulates transcription of [this gene product]: A0A8I5ZMQ8 [ENCODE-proximal, HOCOMOCO, JASPAR, PAZAR, DoRothEA confidence C]; A0A8I5ZY95, A0A8I6AE94, A6HTZ6, A6IHA5, Bcl6, Fli1, Kmt2a, Maf, Nr2f1, Nr4a1, Pax5, Rara, Relb, Runx1, Srebf2 [ReMap, DoRothEA confidence D]; A6KC47, Egr1, Esr1, Ets1, Foxa1, Hnf4a, Tfap2c [PAZAR, DoRothEA confidence D]; Irf9, Lyl1, Tcf3 [ARACNe-GTEx, ReMap, DoRothEA confidence C]; Prdm14 [PAZAR, ReMap, DoRothEA confidence B]

Target: Grk2
Identifier: F1LMA4